Base excision repair - Pseudomonas sp. StFLB209
KEGG pathway pses03410
Organism: Pseudomonas sp. StFLB209 (Prokaryotes > Bacteria > other Gammaproteobacteria > Pseudomonas)
Derived from the reference map by orthology, which does not show that the pathway is active here.
Class: Genetic Information Processing > Replication and repair

Base excision repair (BER) is the predominant DNA damage repair pathway for the processing of small base lesions, derived from oxidation and alkylation damages. BER is normally defined as DNA repair initiated by lesion-specific DNA glycosylases and completed by either of the two sub-pathways: short-patch BER where only one nucleotide is replaced and long-patch BER where 2-13 nucleotides are replaced. Each sub-pathway of BER relies on the formation of protein complexes that assemble at the site of the DNA lesion and facilitate repair in a coordinated fashion. This process of complex formation appears to provide an increase in specificity and efficiency to the BER pathway, thereby facilitating the maintenance of genome integrity by preventing the accumulation of highly toxic repair intermediates.

Genes:
* PSCI_0482: endonuclease III [K10773; EC 3.2.2.-, 4.2.99.18]
* PSCI_3018: uracil-DNA glycosylase [K03648; EC 3.2.2.27]
* PSCI_1345: A/G-specific adenine glycosylase [K03575; EC 3.2.2.31]
* PSCI_2569: 3-methyladenine DNA glycosylase [K03652; EC 3.2.2.21]
* PSCI_2170: formamidopyrimidine/5-formyluracil/5-hydroxymethyluracil DNA glycosylase [K10563; EC 3.2.2.23, 4.2.99.18]
* PSCI_2597: transcription regulator protein [K13529; EC 3.2.2.21]
* PSCI_1696: DNA-3-methyladenine glycosidase I [K01246; EC 3.2.2.20]
* PSCI_1583: exodeoxyribonuclease III [K01142; EC 3.1.11.2]
* PSCI_4295: exonuclease III [K01142; EC 3.1.11.2]
* PSCI_1638: DNA polymerase I [K02335; EC 2.7.7.7]
* PSCI_0087: single-stranded-DNA-specific exonuclease RecJ [K07462; EC 3.1.-.-]
* ligB (PSCI_2117): NAD-dependent DNA ligase LigB [K01972; EC 6.5.1.2]
* ligA (PSCI_3635): NAD-dependent DNA ligase LigA [K01972; EC 6.5.1.2]
